# DNA replication - Chryseobacterium joostei
KEGG pathway cjt03030
Organism: Chryseobacterium joostei (Prokaryotes > Bacteria > Bacteroidota > Chryseobacterium)
The steps and any description are KEGG's general ones. This genome's genes are matched to them by orthology.
Class: Genetic Information Processing > Replication and repair

[Genes]
- EG359_04200: DNA polymerase III subunit epsilon [K02342; EC 2.7.7.7]
- EG359_09955: 3'-5' exonuclease [K02342; EC 2.7.7.7]
- EG359_13835: 3'-5' exonuclease [K02342; EC 2.7.7.7]
- dnaE (EG359_05915): DNA polymerase III subunit alpha [K02337; EC 2.7.7.7]
- EG359_21555: DNA polymerase III subunit alpha [K02337; EC 2.7.7.7]
- dnaX (EG359_01240): DNA polymerase III subunit gamma/tau [K02343; EC 2.7.7.7]
- EG359_07950: DNA polymerase III subunit delta' [K02341; EC 2.7.7.7]
- holA (EG359_00570): DNA polymerase III subunit delta [K02340; EC 2.7.7.7]
- dnaN (EG359_05450): DNA polymerase III subunit beta [K02338; EC 2.7.7.7]
- dnaB (EG359_16065): replicative DNA helicase [K02314; EC 5.6.2.3]
- EG359_10250: toprim domain-containing protein [K02316; EC 2.7.7.101]
- EG359_10285: toprim domain-containing protein [K02316; EC 2.7.7.101]
- EG359_21280: DNA primase [K02316; EC 2.7.7.101]
- ssb (EG359_04355): single-stranded DNA-binding protein [K03111]
- ssb (EG359_05775): single-stranded DNA-binding protein [K03111]
- EG359_14450: DUF3127 domain-containing protein [K03111]
- EG359_22440: single-stranded DNA-binding protein [K03111]
- EG359_16060: ribonuclease HI [K03469; EC 3.1.26.4]
- EG359_11455: ribonuclease HII [K03470; EC 3.1.26.4]
- polA (EG359_19990): DNA polymerase I [K02335; EC 2.7.7.7]
- ligA (EG359_20100): NAD-dependent DNA ligase LigA [K01972; EC 6.5.1.2]
